Butanoate metabolism - Methylacidiphilum kamchatkense
KEGG pathway mkc00650
Organism: Methylacidiphilum kamchatkense (Prokaryotes > Bacteria > Verrucomicrobiota > Methylacidiphilum)
Projected from a reference pathway through KEGG orthologs, so not all of it need apply to this organism.
Class: Metabolism > Carbohydrate metabolism

GABA (gamma-Aminobutyrate) shunt (module M00027, complete in this genome)
(1) L-Glutamate => 4-Aminobutanoate. L-Glutamate <=> 4-Aminobutanoate + CO2 (R00261, EC 4.1.1.15). Catalysed by glutamate decarboxylase: kam1_139.
(2) 4-Aminobutanoate <=> Succinate semialdehyde. 4-Aminobutanoate + 2-Oxoglutarate <=> Succinate semialdehyde + L-Glutamate (R01648, EC 2.6.1.19). Catalysed by 4-aminobutyrate aminotransferase / (S)-3-amino-2-methylpropionate transaminase / 5-aminovalerate transaminase: kam1_1025.
(3) Succinate semialdehyde => Succinate. Succinate semialdehyde + NAD+ + H2O <=> Succinate + NADH + H+ (R00713, EC 1.2.1.16). Catalysed by succinate-semialdehyde dehydrogenase / glutarate-semialdehyde dehydrogenase: kam1_1757. Alternatively: Succinate semialdehyde + NADP+ + H2O <=> Succinate + NADPH + H+ (R00714, EC 1.2.1.16, 1.2.1.79). Catalysed by succinate-semialdehyde dehydrogenase / glutarate-semialdehyde dehydrogenase: kam1_1757.

Further reactions
Succinate <=> Fumarate. Quinone + Succinate <=> Hydroquinone + Fumarate (R02164, EC 1.3.5.1). Catalysed by succinate dehydrogenase flavoprotein subunit: kam1_1794; succinate dehydrogenase iron-sulfur subunit: kam1_1793; succinate dehydrogenase cytochrome b subunit: kam1_1796.
Pyruvate => (S)-2-Acetolactate. (S)-2-Acetolactate + CO2 <=> 2 Pyruvate (R00226, EC 2.2.1.6). Catalysed by acetolactate synthase I/II/III large subunit: kam1_114; acetolactate synthase I/III small subunit: ilvH (kam1_1770).
Pyruvate => Acetyl-CoA. 2 Reduced ferredoxin + Acetyl-CoA + CO2 + 2 H+ <=> 2 Oxidized ferredoxin + Pyruvate + CoA (R01196, EC 1.2.7.1). Catalysed by pyruvate-ferredoxin/flavodoxin oxidoreductase: kam1_2090.

Compounds on the reference map, across all species
Pyruvate; Acetyl-CoA; L-Glutamate; 2-Oxoglutarate; Succinate; Succinyl-CoA; Fumarate; Methanol; Butanoyl-CoA; Acetoacetate; Acetone; Succinate semialdehyde; Butanoic acid; Acetoacetyl-CoA; 4-Aminobutanoate; (S)-3-Hydroxy-3-methylglutaryl-CoA; (R)-Malate; Diacetyl; (R)-Acetoin; Crotonoyl-CoA; 4-Hydroxybutanoic acid; (R)-3-Hydroxybutanoate; (S)-3-Hydroxybutanoyl-CoA; Maleic acid; Butanal; (S)-Acetoin; Propan-2-ol; Vinylacetyl-CoA; Glutaconyl-1-CoA; Butanoylphosphate; 2-Hydroxyglutarate; (R,R)-Butane-2,3-diol; (S,S)-Butane-2,3-diol; 2-Hydroxyglutaryl-CoA; (R)-3-Hydroxybutanoyl-CoA; (R)-3-((R)-3-Hydroxybutanoyloxy)butanoate; (S)-2-Acetolactate; 1-Butanol; Poly-beta-hydroxybutyrate; 3-Butynoate; 3-Butyn-1-al; 3-Butyn-1-ol; 4-Hydroxybutyryl-CoA; Methyl acetate; meso-2,3-Butanediol; Propane; Butane

Modules complete in this genome
GABA (gamma-Aminobutyrate) shunt (M00027)

Related pathways
Glycolysis / Gluconeogenesis; Citrate cycle (TCA cycle); Alanine, aspartate and glutamate metabolism; Arginine and proline metabolism; Pyruvate metabolism; Vitamin B6 metabolism
